Iron-sulfur cluster biosynthesis in Pseudoalteromonas porphyrae

Class: Cofactor biosynthesis. Proteins placed by automatic annotation (unreviewed entries).

Member: cysteine desulfurase (EC 2.8.1.7). Genes: iscS (ADS77_02530, A0A0N1ERN1)
  (sulfur carrier)-H + L-cysteine = (sulfur carrier)-SH + L-alanine [RHEA:43892]
